A KEGG organism pathway
Organism: Wolffia australiana (Eukaryotes > Plants > Monocots > Alismatales)
Genes are placed on KEGG's reference pathway by orthology. The organism may not use every step.
Only part of this genome's gene assignments is listed here.

Genes:
* LOC144701766 (144701766): elongation factor 1-alpha [K03231]
* LOC144714189 (144714189): elongation factor 1-alpha [K03231]
* LOC144714195 (144714195): elongation factor 1-alpha [K03231]
* SCE1 (144703250): ubiquitin-conjugating enzyme E2 I [K10577]
* LOC144702999 (144702999): ATP-dependent RNA helicase UAP56/SUB2 [K12812; EC 5.6.2.7]
* MAGO (144712228): protein mago nashi [K12877]
* TEX1 (144709313): THO complex subunit 3 [K12880]
* ABH1 (144710726): nuclear cap-binding protein subunit 1 [K12882]
* EIF4A-III (144715280): ATP-dependent RNA helicase [K13025; EC 5.6.2.7]
* LOC144713490 (144713490): protein transport protein SEC13 [K14004]
* LOC144715587 (144715587): protein transport protein SEC13 [K14004]
* LOC144704226 (144704226): exportin-1 [K14290]
* LOC144707242 (144707242): importin subunit alpha-6/7 [K15042]
* LOC144709562 (144709562): importin subunit alpha-6/7 [K15042]

This pathway is Nucleocytoplasmic transport - Wolffia australiana.
KEGG pathway wau03013
Class: Genetic Information Processing > Translation
